Organism: Eucalyptus grandis
Source: MapMan bin assignment (MapMan 3, Phytozome 201)

Genes assigned to this bin (53):
LOC104422229, LOC104449584, LOC104441864, LOC104450058, LOC104437090, LOC104444698, EUGRSUZ_K00822, LOC104424803, EUGRSUZ_E00362, LOC104437383, LOC104443235, XM_030622271.1, EUGRSUZ_D02001, LOC104417597, EUGRSUZ_K00824, LOC104456951, LOC104443221, XM_030626619.1, LOC104449049, LOC104420962, LOC104439969, LOC104415871, EUGRSUZ_J01690, EUGRSUZ_K00839, LOC104425235,
EUGRSUZ_L03644, LOC104453351, LOC104449766, LOC104452409, LOC104454490, EUGRSUZ_J00659, EUGRSUZ_K00819, LOC104429444, EUGRSUZ_K00860, XM_030628329.1, LOC104419158, LOC104456069, LOC104423449, LOC104448947, LOC104453930, LOC104446239, EUGRSUZ_K00818, LOC104455565, EUGRSUZ_E02490, EUGRSUZ_G01930, LOC104433439, XM_030653717.1, EUGRSUZ_E03070, LOC104414410, LOC104457220,
LOC104450544, LOC104456297, LOC104421834

MapMan bin: RNA > regulation of transcription > SET-domain transcriptional regulator family
Identifier: 27.3.69
Parent bin: RNA > regulation of transcription
